Phosphatidylethanolamine biosynthesis in Bartonella kosoyi

Class: Phospholipid metabolism. Proteins placed by automatic annotation (unreviewed entries).

Sub-pathway: phosphatidylethanolamine from CDP-diacylglycerol
Step 2 of 2: phosphatidylserine decarboxylase (EC 4.1.1.65). Genes: psd (D1093_05525, A0A5B9CYC4)
  a 1,2-diacyl-sn-glycero-3-phospho-L-serine + H(+) = a 1,2-diacyl-sn-glycero-3-phosphoethanolamine + CO2 [RHEA:20828]
